Nudt9
Organism: Rattus norvegicus (translated from human by orthology)
Evidence: text mining, prediction, high-throughput screens or automatic expansion of pathway diagrams; not curated as such by hand
Identifier: Q5XIG0
Protein name: ADP-ribose pyrophosphatase

Text-mined or predicted regulation:
1. Transcription factors without a cited paper, each regulates transcription of Nudt9: A0A8I5ZMQ8 [ARACNe-GTEx, PAZAR, DoRothEA confidence D]; E2f4, Egr1, Esr1, Ets1, Fos, Foxa1, Gata2, Gata3, Hnf4a, Mitf, Tfap2c [PAZAR, DoRothEA confidence D]